A KEGG organism pathway
Organism: Sphingobacterium spiritivorum (Prokaryotes > Bacteria > Bacteroidota > Sphingobacterium)
Projected from a reference pathway through KEGG orthologs, so not all of it need apply to this organism.

Interactions and regulation (reference wiring, genes placed by orthology):
* Key: -> activation, -| inhibition, => induced expression, =| repressed expression, --- binding, -+- dissociation, ..> indirect effect, -/- lost interaction, ... state change.
* I6J01_21395 [oxa] -| beta-Lactam antibiotics
* beta-Lactam antibiotics -| I6J01_00625 [mrcA]/I6J01_05580 [mrcA]; mrdA; I6J01_12225 [ftsI]; the complex of I6J01_00765 [acrB] group (I6J01_00765 [acrB], I6J01_00995 [acrB], I6J01_02260 [acrB], I6J01_03430 [acrB], I6J01_04260 [acrB], I6J01_07825 [acrB], I6J01_13670 [acrB], I6J01_14485 [acrB], I6J01_15020 [acrB], I6J01_18210 [acrB], I6J01_18560 [acrB], I6J01_19665 [acrB]) + I6J01_00770 [acrA] group (I6J01_00770 [acrA], I6J01_00990 [acrA], I6J01_02265 [acrA], I6J01_03425 [acrA], I6J01_04265 [acrA], I6J01_07820 [acrA], I6J01_13675 [acrA], I6J01_14480 [acrA], I6J01_15025 [acrA], I6J01_18215 [acrA], I6J01_18565 [acrA], I6J01_19660 [acrA]) + I6J01_00775 [tolC] group (I6J01_00775 [tolC], I6J01_01530 [tolC], I6J01_03435 [tolC], I6J01_03605 [tolC], I6J01_04255 [tolC], I6J01_09620 [tolC], I6J01_13665 [tolC], I6J01_14475 [tolC], I6J01_15030 [tolC], I6J01_17880 [tolC], I6J01_18555 [tolC], I6J01_20475 [tolC], I6J01_01000 [oprM], I6J01_02255 [oprM], I6J01_07830 [oprM], I6J01_19670 [oprM])
* beta-Lactam antibiotics -> I6J01_04635 [blaR1]/I6J01_05090 [blaR1]
* I6J01_04635 [blaR1]/I6J01_05090 [blaR1] -| I6J01_04175 [blaI]/I6J01_04640 [blaI]/I6J01_05095 [blaI]
* bla -| beta-Lactam antibiotics

Genes:
* I6J01_04635: energy transducer TonB [K02172]
* I6J01_05090: TonB-dependent receptor plug domain-containing protein [K02172]
* I6J01_04175: BlaI/MecI/CopY family transcriptional regulator [K02171]
* I6J01_04640: BlaI/MecI/CopY family transcriptional regulator [K02171]
* I6J01_05095: BlaI/MecI/CopY family transcriptional regulator [K02171]
* I6J01_00770: efflux RND transporter periplasmic adaptor subunit [K03585]
* I6J01_00990: efflux RND transporter periplasmic adaptor subunit [K03585]
* I6J01_02265: efflux RND transporter periplasmic adaptor subunit [K03585]
* I6J01_03425: efflux RND transporter periplasmic adaptor subunit [K03585]
* I6J01_04265: efflux RND transporter periplasmic adaptor subunit [K03585]
* I6J01_07820: efflux RND transporter periplasmic adaptor subunit [K03585]
* I6J01_13675: efflux RND transporter periplasmic adaptor subunit [K03585]
* I6J01_14480: efflux RND transporter periplasmic adaptor subunit [K03585]
* I6J01_15025: efflux RND transporter periplasmic adaptor subunit [K03585]
* I6J01_18215: efflux RND transporter periplasmic adaptor subunit [K03585]
* I6J01_18565: efflux RND transporter periplasmic adaptor subunit [K03585]
* I6J01_19660: efflux RND transporter periplasmic adaptor subunit [K03585]
* I6J01_00765: efflux RND transporter permease subunit [K18138]
* I6J01_00995: efflux RND transporter permease subunit [K18138]
* I6J01_02260: efflux RND transporter permease subunit [K18138]
* I6J01_03430: efflux RND transporter permease subunit [K18138]
* I6J01_04260: efflux RND transporter permease subunit [K18138]
* I6J01_07825: efflux RND transporter permease subunit [K18138]
* I6J01_13670: efflux RND transporter permease subunit [K18138]
* I6J01_14485: efflux RND transporter permease subunit [K18138]
* I6J01_15020: multidrug efflux RND transporter permease subunit [K18138]
* I6J01_18210: efflux RND transporter permease subunit [K18138]
* I6J01_18560: efflux RND transporter permease subunit [K18138]
* I6J01_19665: efflux RND transporter permease subunit [K18138]
* I6J01_01000: efflux transporter outer membrane subunit [K18139]
* I6J01_02255: efflux transporter outer membrane subunit [K18139]
* I6J01_07830: efflux transporter outer membrane subunit [K18139]
* I6J01_19670: TolC family protein [K18139]
* I6J01_00775: TolC family protein [K12340]
* I6J01_01530: TolC family protein [K12340]
* I6J01_03435: TolC family protein [K12340]
* I6J01_03605: TolC family protein [K12340]
* I6J01_04255: TolC family protein [K12340]
* I6J01_09620: TolC family protein [K12340]
* I6J01_13665: TolC family protein [K12340]
* I6J01_14475: TolC family protein [K12340]
* I6J01_15030: TolC family protein [K12340]
* I6J01_17880: TolC family protein [K12340]
* I6J01_18555: TolC family protein [K12340]
* I6J01_20475: TolC family protein [K12340]
* I6J01_00625: transglycosylase domain-containing protein [K05366; EC 2.4.99.28, 3.4.16.4]
* I6J01_05580: transglycosylase domain-containing protein [K05366; EC 2.4.99.28, 3.4.16.4]
* mrdA (I6J01_01870): penicillin-binding protein 2 [K05515; EC 3.4.16.4]
* I6J01_12225: PASTA domain-containing protein [K03587; EC 3.4.16.4]
* bla (I6J01_18040): BlaB/IND/MUS family subclass B1 metallo-beta-lactamase [K17837; EC 3.5.2.6]
* I6J01_21395: class D beta-lactamase [K17838; EC 3.5.2.6]

The pathway described above: beta-Lactam resistance - Sphingobacterium spiritivorum
KEGG pathway sspi01501
Class: Human Diseases > Drug resistance: antimicrobial

The beta-lactam antibiotics are the most widely used group of antibiotics, which exert their effect by interfering with the structural crosslinking of peptidoglycans in bacterial cell walls. Over the past decades, a rapid increase in the number of beta-lactam-resistant clinical isolates is observed. Bacterial resistance to beta-lactam antibiotics can be achieved by any of the following strategies: producing inactivating enzymes called beta-lactamases, altering the beta-lactam targets of penicillin-binding proteins (PBPs), reducing transport of beta-lactams into the periplasmic space via changes in porins, and using the mechanisms for exclusion of beta-lactams by way of efflux pumps. Resistance may result from intrinsic properties of organisms, through gene mutations, and through plasmid- and transposon-specified genes.
